A KEGG organism pathway
Organism: Cyanobium sp. NIES-981 (Prokaryotes > Bacteria > Cyanobacteriota > Cyanobium)
The steps and any description are KEGG's general ones. This genome's genes are matched to them by orthology.

Reactions
- L-Glutamate => 4-Aminobutanoate. L-Glutamate <=> 4-Aminobutanoate + CO2 (R00261, EC 4.1.1.15). Catalysed by glutamate decarboxylase: gadA (CBM981_1173).
- L-Glutamate => L-Glutamine. ATP + L-Glutamate + Ammonia <=> ADP + Orthophosphate + L-Glutamine (R00253, EC 6.3.1.2). Catalysed by glutamine synthetase: glnT (CBM981_0307), glnT (CBM981_0316), glnA (CBM981_0508), glnA (CBM981_0650), glnA (CBM981_1129).
- L-Glutamine => Ammonia + L-Glutamate. L-Glutamine + H2O <=> L-Glutamate + Ammonia (R00256, EC 3.5.1.2, 6.3.5.5). Catalysed by glutaminase: CBM981_1353; carbamoyl-phosphate synthase large subunit: carB (CBM981_1101); carbamoyl-phosphate synthase small subunit: carA (CBM981_0697); phosphoribosylformylglycinamidine synthase subunit PurQ / glutaminase: purQ (CBM981_0597).
- L-Glutamine => Carbamoyl phosphate. 2 ATP + L-Glutamine + HCO3- + H2O <=> 2 ADP + Orthophosphate + L-Glutamate + Carbamoyl phosphate (R00575, EC 6.3.5.5). Catalysed by carbamoyl-phosphate synthase large subunit: carB; carbamoyl-phosphate synthase small subunit: carA.
- L-Glutamine => D-Glucosamine 6-phosphate. L-Glutamine + D-Fructose 6-phosphate <=> L-Glutamate + D-Glucosamine 6-phosphate (R00768, EC 2.6.1.16). Catalysed by glutamine---fructose-6-phosphate transaminase (isomerizing): glmS (CBM981_2269).
- L-Glutamine => 5-Phosphoribosylamine. 5-Phosphoribosylamine + Diphosphate + L-Glutamate <=> L-Glutamine + 5-Phospho-alpha-D-ribose 1-diphosphate + H2O (R01072, EC 2.4.2.14). Catalysed by amidophosphoribosyltransferase: purF (CBM981_2414).
- Pyruvate => L-Alanine. L-Alanine + NAD+ + H2O <=> Pyruvate + Ammonia + NADH + H+ (R00396, EC 1.4.1.1). Catalysed by alanine dehydrogenase: ald (CBM981_2831).
- L-Alanine => Pyruvate. L-Alanine + Glyoxylate <=> Pyruvate + Glycine (R00369, EC 2.6.1.44). Catalysed by alanine-glyoxylate transaminase / serine-glyoxylate transaminase / serine-pyruvate transaminase: CBM981_0647.
- L-Aspartate <=> Oxaloacetate. L-Aspartate + 2-Oxoglutarate <=> Oxaloacetate + L-Glutamate (R00355, EC 2.6.1.1). Catalysed by aspartate aminotransferase: aspC (CBM981_0211).
- L-Aspartate => Oxaloacetate. L-Aspartate + H2O + Oxygen <=> Oxaloacetate + Ammonia + Hydrogen peroxide (R00357, EC 1.4.3.16). Catalysed by L-aspartate oxidase: nadB (CBM981_3101).
- L-Asparagine => L-Aspartate. L-Asparagine + H2O <=> L-Aspartate + Ammonia (R00485, EC 3.5.1.1). Catalysed by L-asparaginase: CBM981_1105.
- N-Acetyl-L-aspartate => L-Aspartate. N-Acetyl-L-aspartate + H2O <=> Acetate + L-Aspartate (R00488, EC 3.5.1.15). Catalysed by aspartoacylase: CBM981_2944.
- L-Aspartate <=> L-Asparagine. ATP + L-Aspartate + L-Glutamine + H2O <=> AMP + Diphosphate + L-Asparagine + L-Glutamate (R00578, EC 6.3.5.4). Catalysed by asparagine synthase (glutamine-hydrolysing): asnB (CBM981_1110).
- L-Aspartate => N6-(1,2-Dicarboxyethyl)-AMP. GTP + IMP + L-Aspartate <=> GDP + Orthophosphate + N6-(1,2-Dicarboxyethyl)-AMP (R01135, EC 6.3.4.4). Catalysed by adenylosuccinate synthase: purA (CBM981_0808).
- N6-(1,2-Dicarboxyethyl)-AMP => Fumarate. N6-(1,2-Dicarboxyethyl)-AMP <=> Fumarate + AMP (R01083, EC 4.3.2.2). Catalysed by adenylosuccinate lyase: purB (CBM981_2857).
- L-Aspartate => N-Carbamoyl-L-aspartate. Carbamoyl phosphate + L-Aspartate <=> Orthophosphate + N-Carbamoyl-L-aspartate (R01397, EC 2.1.3.2). Catalysed by aspartate carbamoyltransferase catalytic subunit: CBM981_1109, pyrB (CBM981_1933).
- L-Aspartate => N-(L-Arginino)succinate. ATP + L-Citrulline + L-Aspartate <=> AMP + Diphosphate + N-(L-Arginino)succinate (R01954, EC 6.3.4.5). Catalysed by argininosuccinate synthase: argG (CBM981_2437).
- N-(L-Arginino)succinate => Fumarate. N-(L-Arginino)succinate <=> Fumarate + L-Arginine (R01086, EC 4.3.2.1). Catalysed by argininosuccinate lyase: argH (CBM981_2405).

The pathway described above: Alanine, aspartate and glutamate metabolism - Cyanobium sp. NIES-981
KEGG pathway cyi00250
Class: Metabolism > Amino acid metabolism
